Organism: Amycolatopsis arida. Proteins placed by automatic annotation (unreviewed entries).

Member: beta-ketoacyl-[acyl-carrier-protein] synthase III (EC 2.3.1.180). Genes: fabH (SAMN05421810_101231, A0A1I5KP49), fabH (SAMN05421810_107161, A0A1I5YHF5)
  malonyl-[ACP] + acetyl-CoA + H(+) = 3-oxobutanoyl-[ACP] + CO2 + CoA [RHEA:12080]
Member: beta-ketoacyl-[acyl-carrier-protein] synthase I (EC 2.3.1.41); beta-ketoacyl-[acyl-carrier-protein] synthase II (EC 2.3.1.179). Genes: SAMN05421810_101229 (A0A1I5KP01)
  a fatty acyl-[ACP] + malonyl-[ACP] + H(+) = a 3-oxoacyl-[ACP] + holo-[ACP] + CO2 [RHEA:22836]
  (9Z)-hexadecenoyl-[ACP] + malonyl-[ACP] + H(+) = 3-oxo-(11Z)-octadecenoyl-[ACP] + holo-[ACP] + CO2 [RHEA:55040]
Other members. Genes: acpP (SAMN05421810_101230, A0A1I5KMW2), SAMN05421810_111163 (A0A1I6A885)

Pathway: fatty acid biosynthesis (lipid metabolism) in Amycolatopsis arida.
